One carbon pool by folate - Vibrio natriegens
KEGG pathway vna00670
Organism: Vibrio natriegens (Prokaryotes > Bacteria > other Gammaproteobacteria > Vibrio)
The steps and any description are KEGG's general ones. This genome's genes are matched to them by orthology.
Only part of this genome's gene assignments is listed here.
Class: Metabolism > Metabolism of cofactors and vitamins

C1-unit interconversion, prokaryotes (module M00140, complete in this genome):
Step 1: Tetrahydrofolate <=> 5,10-Methylenetetrahydrofolate. 5,10-Methylenetetrahydrofolate + Glycine + H2O <=> Tetrahydrofolate + L-Serine (R00945, EC 2.1.2.1). Catalysed by glycine hydroxymethyltransferase: glyA (PN96_09955), glyA (PN96_20950), glyA (PN96_22185).
Step 2: 5,10-Methylenetetrahydrofolate <=> 5,10-Methenyltetrahydrofolate. 5,10-Methylenetetrahydrofolate + NADP+ <=> 5,10-Methenyltetrahydrofolate + NADPH (R01220, EC 1.5.1.5). Catalysed by methylenetetrahydrofolate dehydrogenase (NADP+) / methenyltetrahydrofolate cyclohydrolase: PN96_09125.
Step 3: 5,10-Methenyltetrahydrofolate <=> 10-Formyltetrahydrofolate. 5,10-Methenyltetrahydrofolate + H2O <=> 10-Formyltetrahydrofolate + H+ (R01655, EC 3.5.4.9). Catalysed by methylenetetrahydrofolate dehydrogenase (NADP+) / methenyltetrahydrofolate cyclohydrolase: PN96_09125.
Step 4: 10-Formyltetrahydrofolate <=> Tetrahydrofolate. Tetrahydrofolate + Formate + ATP <=> ADP + Orthophosphate + 10-Formyltetrahydrofolate (R00943, EC 6.3.4.3). Catalysed by formate--tetrahydrofolate ligase: PN96_20840.

Betaine biosynthesis, choline => betaine (module M00555, complete in this genome):
Step 1: Choline => Betaine aldehyde. Choline + Acceptor <=> Betaine aldehyde + Reduced acceptor (R01025, EC 1.1.99.1). Catalysed by choline dehydrogenase: PN96_19095.
Step 2: Betaine aldehyde => Betaine. Betaine aldehyde + NAD+ + H2O <=> Betaine + NADH + 2 H+ (R02565, EC 1.2.1.8). Catalysed by betaine-aldehyde dehydrogenase: PN96_19090. Alternatively: Betaine aldehyde + NADP+ + H2O <=> Betaine + NADPH + 2 H+ (R02566, EC 1.2.1.8). Catalysed by betaine-aldehyde dehydrogenase: PN96_19090.

Further reactions:
L-Methionine => S-Adenosyl-L-methionine. Orthophosphate + Diphosphate + S-Adenosyl-L-methionine <=> ATP + L-Methionine + H2O (R00177, EC 2.5.1.6). Catalysed by S-adenosylmethionine synthetase: PN96_00880.
5-Methyltetrahydrofolate <=> Tetrahydrofolate. 5-Methyltetrahydrofolate + L-Homocysteine <=> Tetrahydrofolate + L-Methionine (R00946, EC 2.1.1.13). Catalysed by 5-methyltetrahydrofolate--homocysteine methyltransferase: PN96_00265.
Tetrahydrofolate <=> 5,10-Methylenetetrahydrofolate. [Protein]-S8-aminomethyldihydrolipoyllysine + Tetrahydrofolate <=> Dihydrolipoylprotein + 5,10-Methylenetetrahydrofolate + Ammonia (R04125, EC 2.1.2.10). Catalysed by glycine cleavage system T protein (aminomethyltransferase): gcvT (PN96_20940).
5,10-Methylenetetrahydrofolate <=> Dihydrofolate. dUMP + 5,10-Methylenetetrahydrofolate <=> Dihydrofolate + dTMP (R02101, EC 2.1.1.45). Catalysed by thymidylate synthase: PN96_10915.
Dihydrofolate <=> Tetrahydrofolate. Tetrahydrofolate + NAD+ <=> Dihydrofolate + NADH + H+ (R00936, EC 1.5.1.3). Catalysed by dihydrofolate reductase: PN96_11655.
Dihydrofolate <=> Tetrahydrofolate. Tetrahydrofolate + NADP+ <=> Dihydrofolate + NADPH + H+ (R00939, EC 1.5.1.3). Catalysed by dihydrofolate reductase: PN96_11655.
5,10-Methylenetetrahydrofolate => 5-Methyltetrahydrofolate. 5-Methyltetrahydrofolate + NAD+ <=> 5,10-Methylenetetrahydrofolate + NADH + H+ (R07168, EC 1.5.1.54). Catalysed by methylenetetrahydrofolate reductase (NADH): metF (PN96_14775).
5,10-Methenyltetrahydrofolate => Folinic acid. Folinic acid <=> 5,10-Methenyltetrahydrofolate + H2O (R02300, EC 2.1.2.10). Catalysed by glycine cleavage system T protein (aminomethyltransferase): gcvT.
Folinic acid => 5,10-Methenyltetrahydrofolate. ATP + Folinic acid + H+ <=> ADP + Orthophosphate + 5,10-Methenyltetrahydrofolate (R02301, EC 6.3.3.2). Catalysed by 5-formyltetrahydrofolate cyclo-ligase: PN96_00940.
5,10-Methenyltetrahydrofolate => Tetrahydrofolate. 5'-Phosphoribosylglycinamide + 5,10-Methenyltetrahydrofolate + H2O <=> 5'-Phosphoribosyl-N-formylglycinamide + Tetrahydrofolate (R04326, EC 2.1.2.2). Catalysed by phosphoribosylglycinamide formyltransferase 1: purN (PN96_02420).
10-Formyltetrahydrofolate => Tetrahydrofolate. 10-Formyltetrahydrofolate + H2O <=> Formate + Tetrahydrofolate (R00944, EC 3.5.1.10). Catalysed by formyltetrahydrofolate deformylase: PN96_09200, PN96_22160.
10-Formyltetrahydrofolate <=> Tetrahydrofolate. 10-Formyltetrahydrofolate + 5'-Phosphoribosylglycinamide <=> Tetrahydrofolate + 5'-Phosphoribosyl-N-formylglycinamide (R04325, EC 2.1.2.2). Catalysed by phosphoribosylglycinamide formyltransferase 1: purN.
10-Formyltetrahydrofolate <=> Tetrahydrofolate. 10-Formyltetrahydrofolate + 1-(5'-Phosphoribosyl)-5-amino-4-imidazolecarboxamide <=> Tetrahydrofolate + 1-(5'-Phosphoribosyl)-5-formamido-4-imidazolecarboxamide (R04560, EC 2.1.2.3). Catalysed by phosphoribosylaminoimidazolecarboxamide formyltransferase / IMP cyclohydrolase: purH (PN96_00180).
Folate => Tetrahydrofolate. Tetrahydrofolate + 2 NAD+ <=> Folate + 2 NADH + 2 H+ (R00937, EC 1.5.1.3). Catalysed by dihydrofolate reductase: PN96_11655.
Folate => Tetrahydrofolate. Tetrahydrofolate + 2 NADP+ <=> Folate + 2 NADPH + 2 H+ (R00940, EC 1.5.1.3). Catalysed by dihydrofolate reductase: PN96_11655.
Folate <=> Dihydrofolate. Dihydrofolate + NAD+ <=> Folate + NADH + H+ (R02235, EC 1.5.1.3). Catalysed by dihydrofolate reductase: PN96_11655.
Folate <=> Dihydrofolate. Dihydrofolate + NADP+ <=> Folate + NADPH + H+ (R02236, EC 1.5.1.3). Catalysed by dihydrofolate reductase: PN96_11655.

Other genes on the map:
PN96_20960: glycine dehydrogenase [K00281; EC 1.4.4.2]
PN96_01345: dihydrolipoamide dehydrogenase [K00382; EC 1.8.1.4]
PN96_21795: dihydrolipoamide dehydrogenase [K00382; EC 1.8.1.4]
PN96_20955: glycine cleavage system protein H [K02437]

Modules complete in this genome:
Tetrahydrofolate biosynthesis, GTP => THF (M00126)
C1-unit interconversion, prokaryotes (M00140)
Betaine biosynthesis, choline => betaine (M00555)
Glycine cleavage system (M00621)
